Organism: Cucumis sativus L.
Source: MapMan bin assignment (PLAZA 5.0)

Genes assigned to this bin (1):
- CsaV3_1G043000

MapMan bin: RNA processing > RNA modification > acetylation > adaptor protein
Identifier: 16.5.9.2
Parent bin: RNA processing > RNA modification > acetylation
